Fatty acid biosynthesis in Ajellomyces capsulata (strain NAm1 / WU24)
Subsystem of Path2Models BMID000000142240, a genome-scale metabolic model of Ajellomyces capsulata (strain NAm1 / WU24). It holds 44 reactions and 13 genes.
The model assigns no subsystems; reactions are grouped by the KEGG pathway of their KEGG reaction, so a group may be only a fragment of its pathway. Arrows are two-way because the pipeline did not curate directions.

- H(+) + 3-Oxostearoyl-[acp] + NADPH <=> 3-Hydroxyoctadecanoyl-[acp] + NADP(+) in the intracellular. R07763 (EC 1.1.1.100), encoded by HCAG_00118 or HCAG_07127.
- H2O + (2E)-Octadecenoyl-[acp] <=> 3-Hydroxyoctadecanoyl-[acp] in the intracellular. R07764 (EC 4.2.1.134), encoded by HCAG_01309.
- H(+) + 3-oxopalmitoyl-[acyl-carrier protein] + NADPH <=> (3R)-3-Hydroxypalmitoyl-[acyl-carrier protein] + NADP(+) in the intracellular. (3R)-3-Hydroxypalmitoyl-[acyl-carrier-protein]:NADP+ oxidoreductase (EC 1.1.1.100, 2.3.1.85, 2.3.1.86), encoded by HCAG_00118 or HCAG_07636.
- H2O + trans-Hexadec-2-enoyl-[acp] <=> (3R)-3-Hydroxypalmitoyl-[acyl-carrier protein] in the intracellular. (3R)-3-Hydroxypalmitoyl-[acyl-carrier-protein] hydro-lyase (EC 2.3.1.85, 2.3.1.86, 4.2.1.59, 4.2.1.61), encoded by HCAG_07637.
- H(+) + 3-Oxotetradecanoyl-[acp] + NADPH <=> (3R)-3-Hydroxytetradecanoyl-[acyl-carrier protein] + NADP(+) in the intracellular. (3R)-3-Hydroxytetradecanoyl-[acyl-carrier-protein]:NADP+ oxidoreductase (EC 1.1.1.100, 2.3.1.85, 2.3.1.86), encoded by HCAG_00118 or HCAG_07636.
- H2O + trans-Tetradec-2-enoyl-[acp] <=> (3R)-3-Hydroxytetradecanoyl-[acyl-carrier protein] in the intracellular. (3R)-3-Hydroxypalmitoyl-[acyl-carrier-protein] hydro-lyase (EC 2.3.1.85, 2.3.1.86, 4.2.1.59, 4.2.1.61), encoded by HCAG_07637.
- H(+) + 3-Oxododecanoyl-[acp] + NADPH <=> (R)-3-Hydroxydodecanoyl-[acp] + NADP(+) in the intracellular. (3R)-3-Hydroxydodecanoyl-[acyl-carrier-protein]:NADP+ oxidoreductase (EC 1.1.1.100, 2.3.1.85, 2.3.1.86), encoded by HCAG_00118 or HCAG_07636.
- H2O + trans-Dodec-2-enoyl-[acp] <=> (R)-3-Hydroxydodecanoyl-[acp] in the intracellular. (3R)-3-Hydroxybutanoyl-[acyl-carrier-protein] hydro-lyase (EC 2.3.1.85, 2.3.1.86, 4.2.1.58, 4.2.1.59, 4.2.1.60, 4.2.1.61), encoded by HCAG_07637.
- H(+) + 3-Oxodecanoyl-[acp] + NADPH <=> (3R)-3-Hydroxydecanoyl-[acyl-carrier protein] + NADP(+) in the intracellular. (3R)-3-Hydroxydecanoyl-[acyl-carrier-protein]:NADP+ oxidoreductase (EC 1.1.1.100, 2.3.1.85, 2.3.1.86), encoded by HCAG_00118 or HCAG_07636.
- H2O + trans-Dec-2-enoyl-[acp] <=> (3R)-3-Hydroxydecanoyl-[acyl-carrier protein] in the intracellular. (3R)-3-Hydroxybutanoyl-[acyl-carrier-protein] hydro-lyase (EC 2.3.1.85, 2.3.1.86, 4.2.1.58, 4.2.1.59, 4.2.1.60, 4.2.1.61), encoded by HCAG_07637.
- H(+) + 3-Oxooctanoyl-[acp] + NADPH <=> (3R)-3-Hydroxyoctanoyl-[acyl-carrier protein] + NADP(+) in the intracellular. (3R)-3-Hydroxyoctanoyl-[acyl-carrier-protein]:NADP+ oxidoreductase (EC 1.1.1.100, 2.3.1.85, 2.3.1.86), encoded by HCAG_00118 or HCAG_07636.
- H2O + trans-Oct-2-enoyl-[acp] <=> (3R)-3-Hydroxyoctanoyl-[acyl-carrier protein] in the intracellular. (3R)-3-Hydroxybutanoyl-[acyl-carrier-protein] hydro-lyase (EC 2.3.1.85, 2.3.1.86, 4.2.1.58, 4.2.1.59, 4.2.1.61), encoded by HCAG_07637.
- H(+) + 3-Oxohexanoyl-[acp] + NADPH <=> (R)-3-Hydroxyhexanoyl-[acp] + NADP(+) in the intracellular. (3R)-3-Hydroxyhexanoyl-[acyl-carrier-protein]:NADP+ oxidoreductase (EC 1.1.1.100, 2.3.1.85, 2.3.1.86), encoded by HCAG_00118 or HCAG_07636.
- H2O + trans-Hex-2-enoyl-[acp] <=> (R)-3-Hydroxyhexanoyl-[acp] in the intracellular. (3R)-3-Hydroxybutanoyl-[acyl-carrier-protein] hydro-lyase (EC 2.3.1.85, 2.3.1.86, 4.2.1.58, 4.2.1.59), encoded by HCAG_07637.
- H(+) + acetoacetyl-[acyl-carrier protein] + NADPH <=> NADP(+) + (3R)-3-Hydroxybutanoyl-[acyl-carrier protein] in the intracellular. (3R)-3-Hydroxybutanoyl-[acyl-carrier protein]:NADP+ oxidoreductase (EC 1.1.1.100, 2.3.1.85, 2.3.1.86), encoded by HCAG_00118 or HCAG_07636.
- H2O + But-2-enoyl-[acyl-carrier protein] <=> (3R)-3-Hydroxybutanoyl-[acyl-carrier protein] in the intracellular. (3R)-3-Hydroxybutanoyl-[acyl-carrier-protein] hydro-lyase (EC 4.2.1.58, 4.2.1.59), encoded by HCAG_07637.
- H(+) + trans-Hexadec-2-enoyl-[acp] + NADPH <=> NADP(+) + palmitoyl-[acyl-carrier protein] in the intracellular. Hexadecanoyl-[acyl-carrier protein:malonyl-CoA C-acyltransferase(decarboxylating, oxoacyl- and enoyl-reducing and thioester-hydrolysing) (EC 1.3.1.10, 2.3.1.85), encoded by HCAG_07637.
- CO(2) + 3-Oxostearoyl-[acp] + holo-[acyl-carrier protein] <=> carboxyacetyl-[acyl-carrier protein] + palmitoyl-[acyl-carrier protein] in the intracellular. R07762 (EC 2.3.1.179, 2.3.1.199, 2.3.1.41), encoded by HCAG_07295 or HCAG_00436.
- H(+) + NADH(2-) + trans-Hexadec-2-enoyl-[acp] <=> NAD(+) + palmitoyl-[acyl-carrier protein] in the intracellular. Hexadecanoyl-[acyl-carrier protein]:malonyl-CoA C-acyltransferase(decarboxylating, oxoacyl- and enoyl-reducing) (EC 1.3.1.9, 2.3.1.86), encoded by HCAG_07637.
- H2O + palmitoyl-[acyl-carrier protein] <=> H(+) + palmitate + holo-[acyl-carrier protein] in the intracellular. Oleoyl-[acyl-carrier protein] hydrolase (EC 2.3.1.85, 3.1.2.14), encoded by HCAG_07637.
- CO(2) + 3-oxopalmitoyl-[acyl-carrier protein] + holo-[acyl-carrier protein] <=> carboxyacetyl-[acyl-carrier protein] + myristoyl-[acyl-carrier protein] in the intracellular. Tetradecanoyl-[acyl-carrier protein]:malonyl-[acyl-carrier-protein] C-acyltransferase (decarboxylating) (EC 2.3.1.179, 2.3.1.180, 2.3.1.41, 2.3.1.85, 2.3.1.86), encoded by HCAG_07295 or HCAG_07636.
- CO(2) + 3-Oxotetradecanoyl-[acp] + holo-[acyl-carrier protein] <=> carboxyacetyl-[acyl-carrier protein] + a dodecanoyl-[acp] in the intracellular. dodecanoyl-[acyl-carrier-protein]:malonyl-[acyl-carrier-protein] C-acyltransferase (decarboxylating) (EC 2.3.1.179, 2.3.1.180, 2.3.1.41, 2.3.1.85, 2.3.1.86), encoded by HCAG_07295 or HCAG_07636.
- H(+) + NADH(2-) + trans-Dodec-2-enoyl-[acp] <=> a dodecanoyl-[acp] + NAD(+) in the intracellular. Dodecanoyl-[acyl-carrier protein]:malonyl-CoA C-acyltransferase(decarboxylating, oxoacyl- and enoyl-reducing) (EC 1.3.1.9, 2.3.1.86), encoded by HCAG_07637.
- H(+) + trans-Dodec-2-enoyl-[acp] + NADPH <=> NADP(+) + a dodecanoyl-[acp] in the intracellular. Dodecanoyl-[acyl-carrier protein]: malonyl-CoA C-acyltransferase(decarboxylating, oxoacyl- and enoyl-reducing and thioester-hydrolysing) (EC 1.3.1.10, 2.3.1.85), encoded by HCAG_07637.
- H(+) + trans-Tetradec-2-enoyl-[acp] + NADPH <=> NADP(+) + myristoyl-[acyl-carrier protein] in the intracellular. Tetradecanoyl-[acyl-carrier protein]:malonyl-CoA C-acyltransferase(decarboxylating, oxoacyl- and enoyl-reducing and thioester-hydrolysing) (EC 1.3.1.10, 2.3.1.85), encoded by HCAG_07637.
- H(+) + NADH(2-) + trans-Tetradec-2-enoyl-[acp] <=> myristoyl-[acyl-carrier protein] + NAD(+) in the intracellular. Tetradecanoyl-[acyl-carrier protein]:malonyl-CoA C-acyltransferase(decarboxylating, oxoacyl- and enoyl-reducing) (EC 1.3.1.9, 2.3.1.86), encoded by HCAG_07637.
- H(+) + NADH(2-) + trans-Dec-2-enoyl-[acp] <=> decanoyl-[acyl-carrier protein] + NAD(+) in the intracellular. Decanoyl-[acyl-carrier protein]:malonyl-CoA C-acyltransferase(decarboxylating, oxoacyl- and enoyl-reducing) (EC 1.3.1.9, 2.3.1.86), encoded by HCAG_07637.
- CO(2) + 3-Oxododecanoyl-[acp] + holo-[acyl-carrier protein] <=> decanoyl-[acyl-carrier protein] + carboxyacetyl-[acyl-carrier protein] in the intracellular. Decanoyl-[acyl-carrier protein]:malonyl-[acyl-carrier-protein] C-acyltransferase (decarboxylating) (EC 2.3.1.179, 2.3.1.180, 2.3.1.41, 2.3.1.85, 2.3.1.86), encoded by HCAG_07295 or HCAG_07636.
- H(+) + trans-Dec-2-enoyl-[acp] + NADPH <=> decanoyl-[acyl-carrier protein] + NADP(+) in the intracellular. Decanoyl-[acyl-carrier protein]:malonyl-CoA C-acyltransferase(decarboxylating, oxoacyl- and enoyl-reducing and thioester-hydrolysing) (EC 1.3.1.10, 2.3.1.85), encoded by HCAG_07637.
- H(+) + trans-Oct-2-enoyl-[acp] + NADPH <=> NADP(+) + octanoyl-[acyl-carrier protein] in the intracellular. Octanoyl-[acyl-carrier protein]:malonyl-CoA C-acyltransferase(decarboxylating, oxoacyl- and enoyl-reducing and thioester-hydrolysing) (EC 1.3.1.10, 2.3.1.85), encoded by HCAG_07637.
- H(+) + trans-Hex-2-enoyl-[acp] + NADPH <=> Hexanoyl-[acp] + NADP(+) in the intracellular. Hexanoyl-[acyl-carrier protein]:oxoacyl- and enoyl-reducing and thioester-hydrolysing) (EC 1.3.1.10, 2.3.1.85), encoded by HCAG_07637.
- CO(2) + 3-Oxooctanoyl-[acp] + holo-[acyl-carrier protein] <=> carboxyacetyl-[acyl-carrier protein] + Hexanoyl-[acp] in the intracellular. hexanoyl-[acyl-carrier protein]:malonyl-[acyl-carrier-protein] C-acyltransferase (decarboxylating) (EC 2.3.1.179, 2.3.1.180, 2.3.1.41, 2.3.1.85, 2.3.1.86), encoded by HCAG_07295 or HCAG_07636.
- H(+) + NADH(2-) + trans-Hex-2-enoyl-[acp] <=> Hexanoyl-[acp] + NAD(+) in the intracellular. Hexanoyl-[acyl-carrier protein]:malonyl-CoA C-acyltransferase(decarboxylating, oxoacyl- and enoyl-reducing) (EC 1.3.1.9, 2.3.1.86), encoded by HCAG_07637.
- H(+) + NADH(2-) + trans-Oct-2-enoyl-[acp] <=> NAD(+) + octanoyl-[acyl-carrier protein] in the intracellular. Octanoyl-[acyl-carrier protein]:malonyl-CoA C-acyltransferase(decarboxylating, oxoacyl- and enoyl-reducing) (EC 1.3.1.9, 2.3.1.86), encoded by HCAG_07637.
- H(+) + NADH(2-) + But-2-enoyl-[acyl-carrier protein] <=> Butyryl-[acp] + NAD(+) in the intracellular. Butyryl-[acyl-carrier protein]:malonyl-CoA C-acyltransferase(decarboxylating, oxoacyl- and enoyl-reducing) (EC 1.3.1.9, 2.3.1.86), encoded by HCAG_07637.
- CO(2) + 3-Oxohexanoyl-[acp] + holo-[acyl-carrier protein] <=> carboxyacetyl-[acyl-carrier protein] + Butyryl-[acp] in the intracellular. butyryl-[acyl-carrier protein]:malonyl-[acyl-carrier-protein] C-acyltransferase (decarboxylating) (EC 2.3.1.179, 2.3.1.180, 2.3.1.41, 2.3.1.85, 2.3.1.86), encoded by HCAG_07295 or HCAG_07636.
- H(+) + But-2-enoyl-[acyl-carrier protein] + NADPH <=> Butyryl-[acp] + NADP(+) in the intracellular. Butyryl-[acyl-carrier protein]:malonyl-CoA C-acyltransferase(decarboxylating, oxoacyl- and enoyl-reducing and thioester-hydrolysing) (EC 1.3.1.10), encoded by HCAG_07637.
- CO(2) + 3-Oxodecanoyl-[acp] + holo-[acyl-carrier protein] <=> carboxyacetyl-[acyl-carrier protein] + octanoyl-[acyl-carrier protein] in the intracellular. Octanoyl-[acyl-carrier protein]:malonyl-[acyl-carrier-protein] C-acyltransferase (decarboxylating) (EC 2.3.1.179, 2.3.1.180, 2.3.1.41, 2.3.1.85, 2.3.1.86), encoded by HCAG_07295 or HCAG_07636.
- acetyl-[acyl-carrier protein] + carboxyacetyl-[acyl-carrier protein] <=> acetoacetyl-[acyl-carrier protein] + CO(2) + holo-[acyl-carrier protein] in the intracellular. Acyl-[acyl-carrier-protein]:malonyl-[acyl-carrier-protein] C-acyltransferase (decarboxylating) (EC 2.3.1.179, 2.3.1.180, 2.3.1.41, 2.3.1.85, 2.3.1.86), encoded by HCAG_07636 or HCAG_07295.
- CoA + carboxyacetyl-[acyl-carrier protein] <=> malonyl-CoA(5-) + holo-[acyl-carrier protein] in the intracellular. Malonyl-CoA:[acyl-carrier-protein] S-malonyltransferase (EC 2.3.1.0, 2.3.1.39, 2.3.1.85, 2.3.1.86), encoded by HCAG_07637.
- CoA + acetyl-[acyl-carrier protein] <=> acetyl-CoA(4-) + holo-[acyl-carrier protein] in the intracellular. acetyl-CoA:[acyl-carrier-protein] S-acetyltransferase (EC 2.3.1.179, 2.3.1.180, 2.3.1.38, 2.3.1.41, 2.3.1.85, 2.3.1.86), encoded by HCAG_07637.
- H(+) + malonyl-CoA(5-) + ADP + phosphate <=> acetyl-CoA(4-) + ATP + bicarbonate in the intracellular. Acetyl-CoA:carbon-dioxide ligase (ADP-forming) (EC 6.4.1.2), encoded by HCAG_07330 or HCAG_07331.
- H(+) + NADH(2-) + (2E)-Octadecenoyl-[acp] <=> Octadecanoyl-[acyl-carrier protein] + NAD(+) in the intracellular. R07765 (EC 1.3.1.93), encoded by HCAG_01670.
- diphosphate(3-) + AMP + palmitoyl-CoA <=> palmitate + CoA + ATP in the intracellular. Palmitate:CoA ligase (AMP-forming) (EC 6.2.1.12, 6.2.1.3), encoded by HCAG_06958 or HCAG_08180 or HCAG_01140.

Genes: HCAG_07295, HCAG_00436, HCAG_00118, HCAG_07127, HCAG_07636, HCAG_07637, HCAG_06958, HCAG_08180, HCAG_01140, HCAG_07330, HCAG_07331, HCAG_01309, HCAG_01670